L-histidine biosynthesis in Cupriavidus lacunae

Class: Amino-acid biosynthesis. Proteins placed by automatic annotation (unreviewed entries).

Sub-pathway: L-histidine from 5-phospho-alpha-D-ribose 1-diphosphate
Step 1 of 9: ATP phosphoribosyltransferase (EC 2.4.2.17). Genes: hisG (DN412_17585, A0A370NTT5)
  1-(5-phospho-beta-D-ribosyl)-ATP + diphosphate = 5-phospho-alpha-D-ribose 1-diphosphate + ATP [RHEA:18473]
Step 2 of 9: phosphoribosyl-ATP diphosphatase (EC 3.6.1.31). Genes: hisE (DN412_17630, A0A370NU32)
  1-(5-phospho-beta-D-ribosyl)-ATP + H2O = 1-(5-phospho-beta-D-ribosyl)-5'-AMP + diphosphate + H(+) [RHEA:22828]
Step 3 of 9: phosphoribosyl-AMP cyclohydrolase (EC 3.5.4.19); phosphoribosyl-ATP diphosphatase (EC 3.6.1.31). Genes: hisI (DN412_17625, A0A370NTT9)
  1-(5-phospho-beta-D-ribosyl)-5'-AMP + H2O = 1-(5-phospho-beta-D-ribosyl)-5-[(5-phospho-beta-D-ribosylamino)methylideneamino]imidazole-4-carboxamide [RHEA:20049]
  1-(5-phospho-beta-D-ribosyl)-ATP + H2O = 1-(5-phospho-beta-D-ribosyl)-5'-AMP + diphosphate + H(+) [RHEA:22828]
Step 4 of 9: 1-(5-phosphoribosyl)-5-[(5-phosphoribosylamino)methylideneamino]imidazole-4-carboxamide isomerase (EC 5.3.1.16). Genes: hisA (DN412_17615, A0A370NTU1)
  1-(5-phospho-beta-D-ribosyl)-5-[(5-phospho-beta-D-ribosylamino)methylideneamino]imidazole-4-carboxamide = 5-[(5-phospho-1-deoxy-D-ribulos-1-ylimino)methylamino]-1-(5-phospho-beta-D-ribosyl)imidazole-4-carboxamide [RHEA:15469]
Step 5 of 9: imidazole glycerol-phosphate synthase (EC 4.3.2.10). Genes: hisF (DN412_17620, A0A370NTU6)
  5-[(5-phospho-1-deoxy-D-ribulos-1-ylimino)methylamino]-1-(5-phospho-beta-D-ribosyl)imidazole-4-carboxamide + L-glutamine = D-erythro-1-(imidazol-4-yl)glycerol 3-phosphate + 5-amino-1-(5-phospho-beta-D-ribosyl)imidazole-4-carboxamide + L-glutamate + H(+) [RHEA:24793]
Step 5 of 9: imidazole glycerol-phosphate synthase (EC 4.3.2.10); glutaminase (EC 3.5.1.2). Genes: hisH (DN412_17610, A0A370NTV5)
  5-[(5-phospho-1-deoxy-D-ribulos-1-ylimino)methylamino]-1-(5-phospho-beta-D-ribosyl)imidazole-4-carboxamide + L-glutamine = D-erythro-1-(imidazol-4-yl)glycerol 3-phosphate + 5-amino-1-(5-phospho-beta-D-ribosyl)imidazole-4-carboxamide + L-glutamate + H(+) [RHEA:24793]
  L-glutamine + H2O = L-glutamate + NH4(+) [RHEA:15889]
Step 6 of 9: imidazoleglycerol-phosphate dehydratase (EC 4.2.1.19). Genes: hisB (DN412_17600, A0A370NTU3)
  D-erythro-1-(imidazol-4-yl)glycerol 3-phosphate = 3-(imidazol-4-yl)-2-oxopropyl phosphate + H2O [RHEA:11040]
Step 7 of 9: histidinol-phosphate transaminase (EC 2.6.1.9). Genes: hisC (DN412_17595, A0A370NTW2), hisC (DN412_15685, A0A370NUN8)
  L-histidinol phosphate + 2-oxoglutarate = 3-(imidazol-4-yl)-2-oxopropyl phosphate + L-glutamate [RHEA:23744]
Step 9 of 9: histidinol dehydrogenase (EC 1.1.1.23). Genes: hisD (DN412_17590, A0A370NTT8)
  L-histidinol + 2 NAD(+) + H2O = L-histidine + 2 NADH + 3 H(+) [RHEA:20641]

Not placed at a step:
Other members. Genes: hisZ (DN412_08900, A0A370NYW0)
